Thiamine diphosphate biosynthesis in Oceanobacillus iheyensis HTE831

Class: Cofactor biosynthesis. Proteins placed by automatic annotation (unreviewed entries).

Sub-pathway: thiamine diphosphate from thiamine phosphate
Step 1 of 1: thiamine-phosphate kinase (EC 2.7.4.16). Genes: thiL (OB0644, Q8ESJ0)
  thiamine phosphate + ATP = thiamine diphosphate + ADP [RHEA:15913]

Not placed at a step:
Member: aminopyrimidine aminohydrolase (EC 3.5.99.2). Genes: OB0641 (Q8ESJ3), OB0475 (Q8ESZ0)
  4-amino-5-aminomethyl-2-methylpyrimidine + H2O = 4-amino-5-hydroxymethyl-2-methylpyrimidine + NH4(+) [RHEA:31799]
  thiamine + H2O = 5-(2-hydroxyethyl)-4-methylthiazole + 4-amino-5-hydroxymethyl-2-methylpyrimidine + H(+) [RHEA:17509]
